Alternate Carbon Metabolism in Acinetobacter gyllenbergii NIPH 230
Subsystem of EMBL GEMs Acinetobacter gyllenbergii NIPH 230, a genome-scale metabolic model of Acinetobacter gyllenbergii NIPH 230. It holds 73 reactions and 67 genes.
The model file names no subsystems; reactions are grouped by the subsystem or pathway that their identifiers have in BiGG, VMH, KEGG or MetaCyc, so a group may be only a fragment of its pathway.

1. S-Propane-1,2-diol facilitated transport (12PPDt)
   (S)-Propane-1,2-diol [extracellular space] <-> (S)-Propane-1,2-diol [cytosol]
   Genes: NG55_RS19730 [WP_016540797_1]

2. Lacaldehyde reductase (S-propane-1,2-diol forming) (LCARS), EC 1.1.1.77
   H+ + L-Lactaldehyde + NADH <-> (S)-Propane-1,2-diol + NAD+  (cytosol)
   Genes: WP_016543114.1 or WP_023269923.1

3. 2-dehydro-D-gluconate reductase (NADH) (2DGLCNRx)
   H+ + NADH + 2-Dehydro-D-gluconate -> D-Gluconate + NAD+  (cytosol)
   Genes: WP_016540600.1 or WP_023271162.1

4. 5-dehydro-D-gluconate reductase (5DGLCNR), EC 1.1.1.69
   5-Dehydro-D-gluconate + H+ + NADPH <-> D-Gluconate + NADP+  (cytosol)
   Genes: WP_023270046.1

5. 2-dehydro-D-gluconate reductase (NADPH) (2DGLCNRy), EC 1.1.1.215
   H+ + NADPH + 2-Dehydro-D-gluconate -> D-Gluconate + NADP+  (cytosol)
   Genes: WP_016540600.1 or WP_023271162.1

6. Arabinose-5-phosphate isomerase (A5PISO), EC 5.3.1.13
   D-Ribulose 5-phosphate <-> D-Arabinose 5-phosphate  (cytosol)
   Genes: WP_016540548.1

7. N-acetylmuramate 6-phosphate hydrolase (ACM6PH), EC 4.2.1.126
   N-acetylmuramate 6-phosphate + H2O -> N-Acetyl-D-glucosamine 6-phosphate + D-Lactate  (cytosol)

8. N-acetylglucosamine-6-phosphate deacetylase (AGDC), EC 3.5.1.25
   N-Acetyl-D-glucosamine 6-phosphate + H2O -> Acetate + D-Glucosamine 6-phosphate  (cytosol)
   Genes: WP_023270054.1

9. N-acetylmannosamine 6-phosphate epimerase (AMANAPEr), EC 5.1.3.9
   N-Acetyl-D-mannosamine 6-phosphate <-> N-Acetyl-D-glucosamine 6-phosphate  (cytosol)

10. N-Acetylneuraminate lyase (ACNML), EC 4.1.3.3
   N-Acetylneuraminate -> N-Acetyl-D-mannosamine + Pyruvate  (cytosol)

11. N-acetyl-D-mannosamine kinase (AMANK), EC 2.7.1.60
   N-Acetyl-D-mannosamine + ATP -> N-Acetyl-D-mannosamine 6-phosphate + ADP + H+  (cytosol)

12. Methylisocitrate lyase (MCITL2), EC 4.1.3.30
   Methylisocitrate <-> Pyruvate + Succinate  (cytosol)
   Genes: WP_016542220.1 or prpB [WP_016542523_1]

13. Propanoyl-CoA: succinate CoA-transferase (PPCSCT), EC 2.8.3.1
   Propanoyl-CoA + Succinate -> Propionate (n-C3:0) + Succinyl-CoA  (cytosol)
   Genes: WP_023271182.1

14. Acetate-CoA ligase (ADP-forming) (ACCOAL), EC 6.2.1.13
   ATP + CoA + Propionate (n-C3:0) -> ADP + Phosphate + Propanoyl-CoA  (cytosol)
   Genes: WP_023271133.1

15. 2-methylcitrate synthase (MCITS), EC 2.3.3.5
   H2O + Oxaloacetate + Propanoyl-CoA -> 2-Methylcitrate + CoA + H+  (cytosol)
   Genes: prpC [WP_004656677_1]

16. 2-methylcitrate dehydratase (MCITD), EC 4.2.1.79
   2-Methylcitrate -> Cis-2-Methylaconitate + H2O  (cytosol)

17. 2-methylisocitrate dehydratase (MICITDr), EC 4.2.1.99
   Cis-2-Methylaconitate + H2O <-> Methylisocitrate  (cytosol)
   Genes: WP_016539828.1 or WP_023271021.1

18. Phosphate acetyltransferase (PTA2), EC 2.3.1.8
   Phosphate + Propanoyl-CoA -> CoA + Propanoyl phosphate  (cytosol)
   Genes: WP_016541504.1

19. Propionate kinase (PPAKr), EC 2.7.2.15
   ADP + Propanoyl phosphate <-> ATP + Propionate (n-C3:0)  (cytosol)
   Genes: NG55_RS11690 [WP_016541503_1]

20. Methylmalonyl-CoA mutase (MMM2), EC 5.4.99.2
   Succinyl-CoA -> (R)-Methylmalonyl-CoA  (cytosol)
   Genes: NG55_RS07670 [WP_016541018_1]

21. Methylmalonyl-CoA epimerase (MME), EC 5.1.99.1
   (R)-Methylmalonyl-CoA <-> (S)-Methylmalonyl-CoA  (cytosol)
   Genes: NG55_RS17165 [WP_023271390_1]

22. Methylmalonyl-CoA decarboxylase (MMCD), EC 4.1.1.9
   H+ + (S)-Methylmalonyl-CoA -> CO2 + Propanoyl-CoA  (cytosol)

23. Alcohol dehydrogenase (methanol) (ALCD1), EC 1.1.1.244
   Methanol + NAD+ <-> Formaldehyde + H+ + NADH  (cytosol)
   Genes: WP_016543114.1 or WP_023270875.1

24. Alcohol dehydrogenase (glycerol) (ALCD19), EC 1.1.1.72
   D-Glyceraldehyde + H+ + NADH <-> Glycerol + NAD+  (cytosol)
   Genes: WP_000842149.1 or WP_023269923.1

25. Glycerol kinase (GLYK), EC 2.7.1.30
   ATP + Glycerol -> ADP + Glycerol 3-phosphate + H+  (cytosol)
   Genes: WP_016541215.1

26. Glycerol-3-phosphate dehydrogenase (NADP) (G3PD2), EC 1.1.1.94
   Glycerol 3-phosphate + NADP+ <-> Dihydroxyacetone phosphate + H+ + NADPH  (cytosol)
   Genes: WP_023270006.1

27. Alkaline phosphatase (ALKP), EC 3.1.3.2
   Dihydroxyacetone phosphate + H2O -> Dihydroxyacetone + Phosphate  (cytosol)
   Genes: WP_023271290.1

28. Alcohol dehydrogenase (butanol) (ALCD4), EC 1.1.1, 1.1.1.-
   NAD+ + Butanol <-> Butanal + H+ + NADH  (cytosol)
   Genes: WP_016543114.1 or WP_023269923.1

29. Aldehyde dehydrogenase (butanal, NAD) (ALDD4)
   Butanal + H2O + NAD+ -> Butyrate (n-C4:0) + 2 H+ + NADH  (cytosol)
   Genes: WP_023270041.1

30. Acetyl-CoA:butyrate-CoA transferase (BUTCT), EC 2.8.3.8
   Acetyl-CoA + Butyrate (n-C4:0) -> Acetate + Butanoyl-CoA  (cytosol)
   Genes: WP_005243875.1 and WP_016541029.1

31. Aldehyde dehydrogenase (phenylacetaldehyde, NAD) (ALDD19xr), EC 1.2.1.5
   H2O + NAD+ + Phenylacetaldehyde <-> 2 H+ + NADH + Phenylacetic acid  (cytosol)
   Genes: WP_023270051.1 or WP_023270509.1

32. Phenylacetate-CoA ligase (PACCOAL), EC 6.2.1.30
   ATP + CoA + Phenylacetic acid -> AMP + Phenylacetyl-CoA + Diphosphate  (cytosol)
   Genes: WP_016540243.1

33. Ring 1,2-phenylacetyl-CoA epoxidase (NADPH) (PACCOAE)
   H+ + NADPH + O2 + Phenylacetyl-CoA -> H2O + NADP+ + Ring 1,2-epoxyphenylacetyl-CoA  (cytosol)
   Genes: paaB [WP_004807366_1] and WP_016540249.1 and WP_016540250.1 and paaA [WP_016540251_1] and NG55_RS16670 [WP_023269883_1]

34. Ring 1,2-epoxyphenylacetyl-CoA isomerase (oxepin-CoA forming) (REPHACCOAI)
   Ring 1,2-epoxyphenylacetyl-CoA <-> 2-oxepin-2(3H)-ylideneacetyl-CoA  (cytosol)
   Genes: WP_023269881.1

35. Oxepin-CoA hydrolase/ 3-oxo-5,6-dehydrosuberyl-CoA semialdehyde dehydrogenase (NADP+) (OXCOAHDH)
   2-oxepin-2(3H)-ylideneacetyl-CoA + 2 H2O + NADP+ -> 3-oxo-5,6-dehydrosuberyl-CoA + 2 H+ + NADPH  (cytosol)
   Genes: WP_023269885.1

36. 3-oxo-5,6-dehydrosuberyl-CoA thiolase (OXDHCOAT), EC 2.3.1.223
   3-oxo-5,6-dehydrosuberyl-CoA + CoA -> 2,3-dehydroadipyl-CoA + Acetyl-CoA  (cytosol)
   Genes: WP_023269879.1 and WP_023269881.1

37. 2,3-dehydroadipyl-CoA hydratase (DHACOAH), EC 4.2.1.17
   2,3-dehydroadipyl-CoA + H2O <-> (3S)-3-Hydroxyadipyl-CoA  (cytosol)
   Genes: WP_032865675.1

38. 3-hydroxyadipyl-CoA dehydrogenase (NAD+) (HADPCOADH3), EC 1.1.1.35
   (3S)-3-Hydroxyadipyl-CoA + NAD+ <-> H+ + NADH + 3-Oxoadipyl-CoA  (cytosol)
   Genes: WP_023269880.1

39. Acetyl-CoA:hexanoate-CoA transferase (HXCT), EC 2.8.3.8
   Acetyl-CoA + Hexanoate (n-C6:0) -> Acetate + Hexanoyl-CoA (n-C6:0CoA)  (cytosol)
   Genes: WP_005243875.1 and WP_016541029.1

40. Aldehyde dehydrogenase (acetaldehyde, NAD) (ALDD2x), EC 1.2.1.5
   Acetaldehyde + H2O + NAD+ -> Acetate + 2 H+ + NADH  (cytosol)
   Genes: WP_023270041.1 or WP_023270235.1 or WP_023270509.1

41. Aldehyde dehydrogenase (acetaldehyde, NADP) (ALDD2y), EC 1.2.1.5
   Acetaldehyde + H2O + NADP+ -> Acetate + 2 H+ + NADPH  (cytosol)
   Genes: WP_023270235.1

42. Aldehyde dehydrogenase (propanal, NADP) (ALDD3y)
   H2O + NADP+ + Propanal -> 2 H+ + NADPH + Propionate (n-C3:0)  (cytosol)
   Genes: WP_023270235.1

43. L-fucose isomerase (ARABDI), EC 5.3.1.3
   D Arabinose <-> D-Ribulose  (cytosol)
   Genes: WP_016540562.1

44. L-arabinose isomerase (ARAI), EC 5.3.1.4
   L-Arabinose <-> L-Ribulose  (cytosol)

45. L-ribulokinase (L-ribulose) (RBK_L1), EC 2.7.1.16
   ATP + L-Ribulose -> ADP + H+ + L-Ribulose 5-phosphate  (cytosol)

46. L-ribulose-phosphate 4-epimerase (RBP4E), EC 5.1.3.4
   L-Ribulose 5-phosphate <-> D-Xylulose 5-phosphate  (cytosol)
   Genes: WP_023270077.1

47. 3,5-cyclic-nucleotide phosphodiesterase (CDGUNPD)
   H2O + Cyclic diguanosine monophosphate -> H+ + 5-Phosphoguanylyl(3->5)guanosine  (cytosol)
   Genes: WP_016540805.1 or WP_023270292.1 or WP_023270474.1 or NG55_RS18495 [WP_023270830_1]

48. Diacetylchitobiose-6-phosphate hydrolase (DC6PH)
   Diacetylchitobiose-6-phosphate + H2O -> N-Acetyl-D-glucosamine + N-Acetyl-D-glucosamine 6-phosphate  (cytosol)

49. Beta-fructofuranosidase (FFSD), EC 3.2.1.26
   H2O + Sucrose 6-phosphate -> D-Fructose + D-Glucose 6-phosphate  (cytosol)

50. Hexokinase (D-fructose:ATP) (HEX7), EC 2.7.1.4
   ATP + D-Fructose -> ADP + D-Fructose 6-phosphate + H+  (cytosol)

51. Mannose-6-phosphate isomerase (MAN6PI), EC 5.3.1.8
   D-Mannose 6-phosphate <-> D-Fructose 6-phosphate  (cytosol)
   Genes: WP_023271036.1

52. Phosphoglucomutase (PGMT), EC 5.4.2.5
   D-Glucose 1-phosphate <-> D-Glucose 6-phosphate  (cytosol)
   Genes: WP_016660238.1

53. Glycerol-2-phosphate phosphatase (G2PP), EC 3.1.3.19
   Glycerol 2-phosphate + H2O -> Glycerol + Phosphate  (cytosol)
   Genes: WP_016660134.1

54. Aldose-1-epimerase (GALM2pp), EC 5.1.3.3
   Beta D-Galactose -> D-Galactose  (periplasm)
   Genes: WP_023187986.1

55. Hydroxypyruvate isomerase (HPYRI), EC 5.3.1.22
   Hydroxypyruvate <-> 2-Hydroxy-3-oxopropanoate  (cytosol)
   Genes: WP_016542053.1

56. Tartronate semialdehyde reductase (TRSARr), EC 1.1.1.60
   2-Hydroxy-3-oxopropanoate + H+ + NADH <-> (R)-Glycerate + NAD+  (cytosol)
   Genes: WP_023269843.1 or WP_023270786.1

57. Hydroxypyruvate reductase (NADH) (HPYRRx), EC 1.1.1.81
   H+ + Hydroxypyruvate + NADH -> (R)-Glycerate + NAD+  (cytosol)
   Genes: WP_016540600.1 or WP_023270076.1 or WP_023271162.1

58. Hydroxypyruvate reductase (NADPH) (HPYRRy), EC 1.1.1.81
   H+ + Hydroxypyruvate + NADPH -> (R)-Glycerate + NADP+  (cytosol)
   Genes: WP_016540600.1 or WP_023270076.1 or WP_023271162.1

59. Lactaldehyde dehydrogenase (LCADi), EC 1.2.1.22
   H2O + L-Lactaldehyde + NAD+ -> 2 H+ + L-Lactate + NADH  (cytosol)
   Genes: WP_000842149.1 or WP_023270041.1 or WP_023270235.1

60. Malate decarboxylating oxidoreductase (decarboxylating) (MALDDH), EC 1.1.1.83
   D-Malate + NAD+ -> CO2 + NADH + Pyruvate  (cytosol)
   Genes: WP_016542892.1

61. Phosphoglycolate phosphatase (PGLYCP), EC 3.1.3.18
   2-Phosphoglycolate + H2O -> Glycolate + Phosphate  (cytosol)
   Genes: WP_023270684.1 or WP_023270880.1 or NG55_RS19950 [WP_032860606_1]

62. Phosphomannomutase (PMANM), EC 5.4.2.8
   D-Mannose 1-phosphate <-> D-Mannose 6-phosphate  (cytosol)
   Genes: WP_023270620.1 or WP_023271025.1 or WP_023271036.1

63. Ribokinase (RBK), EC 2.7.1.15
   ATP + D-Ribose -> ADP + H+ + Alpha-D-Ribose 5-phosphate  (cytosol)

64. Taurine dioxygenase (TAUDO), EC 1.14.11.17
   2-Oxoglutarate + O2 + Taurine -> Aminoacetaldehyde + CO2 + H+ + Sulfite + Succinate  (cytosol)
   Genes: WP_016541756.1

65. Alpha,alpha-trehalase (periplasm) (TREHpp), EC 3.2.1.28
   H2O + Trehalose -> 2 D-Glucose  (periplasm)

66. UDPglucose 4-epimerase (UDPG4E), EC 5.1.3.2
   UDPglucose <-> UDPgalactose  (cytosol)
   Genes: galE [WP_023271026_1] or WP_032860977.1

67. 3-methyl-2-oxobutanoate dehydrogenase (ferredoxin) (VOR2b)
   3-Methyl-2-oxobutanoate + CoA + Ferredoxin (oxidized form 4:2) <-> CO2 + H+ + Isobutyryl-CoA + Ferredoxin (reduced form 4:2)  (cytosol)

68. Formyl-CoA Transferase (FORCT), EC 2.8.3.16
   Formyl-CoA + Oxalate <-> Formate + Oxalyl-CoA  (cytosol)
   Genes: WP_023270082.1

69. Oxalyl-CoA decarboxylase (OXCDC), EC 4.1.1.8
   H+ + Oxalyl-CoA -> CO2 + Formyl-CoA  (cytosol)

70. Gamma-glutamyl-gamma aminobutyric acid dehydrogenase (GGGABADr), EC 1.2.1.-
   Gamma-glutamyl-gamma-butyraldehyde + H2O + NADP+ <-> Gamma-glutamyl-gamma aminobutyric acid + 2 H+ + NADPH  (cytosol)

71. Gamma-glutamyl-gamma-aminobutyric acid hydrolase (GGGABAH), EC 3.5.1.94
   Gamma-glutamyl-gamma aminobutyric acid + H2O -> 4-Aminobutanoate + L-Glutamate  (cytosol)

72. Gamma glutamyl putrescine synthase (GGPTRCS), EC 6.3.1.11
   ATP + L-Glutamate + Putrescine -> ADP + Gamma-glutamyl-putrescine + H+ + Phosphate  (cytosol)
   Genes: WP_023271538.1

73. Gamma glutamyl putrescine oxidase (GGPTRCO)
   Gamma-glutamyl-putrescine + H2O + O2 -> Gamma-glutamyl-gamma-butyraldehyde + Hydrogen peroxide + Ammonium  (cytosol)
   Genes: WP_023269970.1